UDP-N-acetyl-alpha-D-glucosamine biosynthesis in Thermaerobacillus caldiproteolyticus

Class: Nucleotide-sugar biosynthesis. Proteins placed by automatic annotation (unreviewed entries).

Sub-pathway: UDP-N-acetyl-alpha-D-glucosamine from N-acetyl-alpha-D-glucosamine 1-phosphate
Step 1 of 1: UDP-N-acetylglucosamine diphosphorylase (EC 2.7.7.23); glucosamine-1-phosphate N-acetyltransferase (EC 2.3.1.157). Genes: glmU (HNR31_003522, A0A7V9ZA05)
  N-acetyl-alpha-D-glucosamine 1-phosphate + UTP + H(+) = UDP-N-acetyl-alpha-D-glucosamine + diphosphate [RHEA:13509]
  alpha-D-glucosamine 1-phosphate + acetyl-CoA = N-acetyl-alpha-D-glucosamine 1-phosphate + CoA + H(+) [RHEA:13725]
